Organism: Brachypodium stacei
Source: PlantRegMap
Method: promoter scan with the factor's binding motif, no further support

Genes with the motif in their promoter (204):
Brast01G003300 Brast01G017600 Brast01G021800 Brast01G028200 Brast01G031300 Brast01G057100 Brast01G059800 Brast01G063300 Brast01G098200 Brast01G105100 Brast01G110500 Brast01G115400 Brast01G127000 Brast01G132900 Brast01G139000 Brast01G147200 Brast01G159700 Brast01G159900 Brast01G162400 Brast01G180500 Brast01G185400 Brast01G194600 Brast01G229700 Brast01G254200 Brast01G263200
Brast01G292400 Brast01G299800 Brast01G309700 Brast01G322400 Brast01G325600 Brast01G328100 Brast01G339800 Brast01G349300 Brast01G350100 Brast01G386400 Brast02G000200 Brast02G040200 Brast02G042300 Brast02G042700 Brast02G044000 Brast02G046800 Brast02G047700 Brast02G083900 Brast02G091100 Brast02G111300 Brast02G133200 Brast02G140900 Brast02G166400 Brast02G225000 Brast02G282800
Brast02G298400 Brast02G299500 Brast02G299600 Brast02G325400 Brast02G340800 Brast02G347100 Brast02G376500 Brast02G390500 Brast02G391500 Brast02G392900 Brast03G028200 Brast03G035300 Brast03G038700 Brast03G040500 Brast03G047500 Brast03G052300 Brast03G054600 Brast03G074600 Brast03G075500 Brast03G078200 Brast03G091900 Brast03G103200 Brast03G106400 Brast03G110600 Brast03G120700
Brast03G123000 Brast03G123600 Brast03G141500 Brast03G148600 Brast03G155000 Brast03G156600 Brast03G163400 Brast03G169600 Brast03G174300 Brast03G187900 Brast03G198300 Brast03G201400 Brast03G212500 Brast03G231900 Brast03G232400 Brast03G240600 Brast03G256300 Brast03G270300 Brast03G287300 Brast03G290200 Brast04G016200 Brast04G048900 Brast04G063800 Brast04G065600 Brast04G074300
Brast04G075000 Brast04G119700 Brast04G128900 Brast04G165300 Brast04G198400 Brast04G217300 Brast04G255200 Brast04G277400 Brast04G277600 Brast04G294800 Brast04G317900 Brast04G326500 Brast04G342000 Brast05G000500 Brast05G007300 Brast05G017800 Brast05G022200 Brast05G031900 Brast05G032000 Brast05G036400 Brast05G036600 Brast05G037200 Brast05G130500 Brast05G137100 Brast05G165000
Brast05G196000 Brast05G228100 Brast05G253700 Brast05G258000 Brast05G265600 Brast05G285800 Brast06G015800 Brast06G018100 Brast06G019400 Brast06G028700 Brast06G033800 Brast06G055300 Brast06G059700 Brast06G079500 Brast06G103600 Brast06G145500 Brast06G163700 Brast06G186300 Brast06G189300 Brast07G021300 Brast07G076000 Brast07G076100 Brast07G077200 Brast07G093900 Brast07G096100
Brast07G101200 Brast07G134800 Brast07G139400 Brast07G145600 Brast07G165800 Brast07G165900 Brast07G171000 Brast07G181500 Brast07G192500 Brast07G203400 Brast07G207300 Brast07G214000 Brast07G221400 Brast08G007200 Brast08G019700 Brast08G029800 Brast08G051700 Brast08G065000 Brast08G097200 Brast08G112000 Brast08G127600 Brast08G144000 Brast08G145400 Brast08G169300 Brast08G182200
Brast08G192600 Brast08G233100 Brast08G245400 Brast09G039700 Brast09G048300 Brast09G108600 Brast09G157100 Brast09G167500 Brast09G171700 Brast09G223800 Brast09G226600 Brast09G245200 Brast09G257300 Brast10G012100 Brast10G017700 Brast10G029400 Brast10G060600 Brast10G063000 Brast10G074300 Brast10G082000 Brast10G107400 Brast10G116400 Brast10G116800 Brast10G130400 Brast10G157600
Brast10G168000 Brast10G172300 Brast10G182400 Brast10G198300

Regulon: Brast01G063400 targets
